Nitrate reduction (assimilation) in Streptomyces tubercidicus

Class: Nitrogen metabolism. Proteins placed by automatic annotation (unreviewed entries).

Member: assimilatory sulfite reductase (ferredoxin) (EC 1.8.7.1). Genes: Stube_46570 (A0A640UX63)
  hydrogen sulfide + 6 oxidized [2Fe-2S]-[ferredoxin] + 3 H2O = sulfite + 6 reduced [2Fe-2S]-[ferredoxin] + 7 H(+) [RHEA:23132]
